GDP-alpha-D-mannose biosynthesis in Microbacterium testaceum

Class: Nucleotide-sugar biosynthesis. Proteins placed by automatic annotation (unreviewed entries).

Other members. Genes: DC432_15250 (A0A2T7VZS8), MTE01_11280 (A0A4Y3QKI5)
